L-alanine degradation via transaminase pathway in Heterobasidion irregulare TC 32-1

Class: Amino-acid degradation. Proteins placed by automatic annotation (unreviewed entries).

Other members. Genes: HETIRDRAFT_388676 (W4JVT6)
